# Lysine biosynthesis - Aspergillus nidulans
KEGG pathway ani00300
Organism: Aspergillus nidulans (Eukaryotes > Fungi > Ascomycetes > Eurotiomycetes)
Projected from a reference pathway through KEGG orthologs, so not all of it need apply to this organism.
Class: Metabolism > Amino acid metabolism

Lysine biosynthesis, AAA pathway, 2-oxoglutarate => 2-aminoadipate => lysine (module M00030, complete in this genome):
Step 1: 2-Oxoglutarate + Acetyl-CoA => (R)-2-Hydroxybutane-1,2,4-tricarboxylate. Acetyl-CoA + H2O + 2-Oxoglutarate <=> (R)-2-Hydroxybutane-1,2,4-tricarboxylate + CoA (R00271, EC 2.3.3.14). Catalysed by homocitrate synthase: ANIA_01990.
Step 2: (R)-2-Hydroxybutane-1,2,4-tricarboxylate <=> (Z)-But-1-ene-1,2,4-tricarboxylate. (R)-2-Hydroxybutane-1,2,4-tricarboxylate <=> (Z)-But-1-ene-1,2,4-tricarboxylate + H2O (R03444, EC 4.2.1.-). Catalysed by homoaconitase: ANIA_03894.
Step 3: (Z)-But-1-ene-1,2,4-tricarboxylate <=> Homoisocitrate. Homoisocitrate <=> (Z)-But-1-ene-1,2,4-tricarboxylate + H2O (R04371, EC 4.2.1.36). Catalysed by homoaconitate hydratase: ANIA_06521.
Step 4: Homoisocitrate <=> 2-Oxoadipate. Homoisocitrate + NAD+ <=> 2-Oxoadipate + CO2 + NADH + H+ (R01934, EC 1.1.1.87). Catalysed by homoisocitrate dehydrogenase: ANIA_05206.
Step 5: 2-Oxoadipate <=> L-2-Aminoadipate. L-2-Aminoadipate + 2-Oxoglutarate <=> 2-Oxoadipate + L-Glutamate (R01939, EC 2.6.1.39). Catalysed by aromatic amino acid aminotransferase I / 2-aminoadipate transaminase: ANIA_04156, ANIA_06338.
Step 6: L-2-Aminoadipate => L-2-Aminoadipate adenylate. L-2-Aminoadipate + ATP <=> L-2-Aminoadipate adenylate + Diphosphate (R03098, EC 1.2.1.95). Catalysed by L-2-aminoadipate reductase: ANIA_05610.
Step 7: L-2-Aminoadipate adenylate => alpha-Aminoadipoyl-S-acyl enzyme. L-2-Aminoadipate adenylate + Holo-Lys2 <=> alpha-Aminoadipoyl-S-acyl enzyme + AMP (R04863, EC 1.2.1.95). Catalysed by L-2-aminoadipate reductase: ANIA_05610.
Step 8: alpha-Aminoadipoyl-S-acyl enzyme => L-2-Aminoadipate 6-semialdehyde. alpha-Aminoadipoyl-S-acyl enzyme + NADPH + H+ <=> L-2-Aminoadipate 6-semialdehyde + Holo-Lys2 + NADP+ (R04390, EC 1.2.1.95). Catalysed by L-2-aminoadipate reductase: ANIA_05610.
Step 9: L-2-Aminoadipate 6-semialdehyde <=> N6-(L-1,3-Dicarboxypropyl)-L-lysine. N6-(L-1,3-Dicarboxypropyl)-L-lysine + NADP+ + H2O <=> L-Glutamate + L-2-Aminoadipate 6-semialdehyde + NADPH + H+ (R02315, EC 1.5.1.10). Catalysed by saccharopine dehydrogenase (NADP+, L-glutamate forming): ANIA_05601.
Step 10: N6-(L-1,3-Dicarboxypropyl)-L-lysine <=> L-Lysine. N6-(L-1,3-Dicarboxypropyl)-L-lysine + NAD+ + H2O <=> L-Lysine + 2-Oxoglutarate + NADH + H+ (R00715, EC 1.5.1.7). Catalysed by saccharopine dehydrogenase (NAD+, L-lysine forming): ANIA_02873.

Further reactions:
* L-Aspartate => 4-Phospho-L-aspartate. ATP + L-Aspartate <=> ADP + 4-Phospho-L-aspartate (R00480, EC 2.7.2.4). Catalysed by aspartate kinase: ANIA_08859.
* 4-Phospho-L-aspartate => L-Aspartate 4-semialdehyde. L-Aspartate 4-semialdehyde + Orthophosphate + NADP+ <=> 4-Phospho-L-aspartate + NADPH + H+ (R02291, EC 1.2.1.11). Catalysed by aspartate-semialdehyde dehydrogenase: ANIA_04793.
* L-Aspartate 4-semialdehyde => (2S,4S)-4-Hydroxy-2,3,4,5-tetrahydrodipicolinate. L-Aspartate 4-semialdehyde + Pyruvate <=> (2S,4S)-4-Hydroxy-2,3,4,5-tetrahydrodipicolinate + H2O (R10147, EC 4.3.3.7). Catalysed by 4-hydroxy-tetrahydrodipicolinate synthase: ANIA_02728.
* L-Homoserine <=> L-Aspartate 4-semialdehyde. L-Homoserine + NAD+ <=> L-Aspartate 4-semialdehyde + NADH + H+ (R01773, EC 1.1.1.3). Catalysed by homoserine dehydrogenase: ANIA_02882.
* L-Homoserine <=> L-Aspartate 4-semialdehyde. L-Homoserine + NADP+ <=> L-Aspartate 4-semialdehyde + NADPH + H+ (R01775, EC 1.1.1.3). Catalysed by homoserine dehydrogenase: ANIA_02882.

Compounds on the reference map, across all species:
Acetyl-CoA; 2-Oxoglutarate; L-Lysine; L-Aspartate; L-Homoserine; 2-Oxoadipate; L-Aspartate 4-semialdehyde; N6-(L-1,3-Dicarboxypropyl)-L-lysine; LL-2,6-Diaminoheptanedioate; meso-2,6-Diaminoheptanedioate; L-2-Aminoadipate; (R)-2-Hydroxybutane-1,2,4-tricarboxylate; 4-Phospho-L-aspartate; L-2-Amino-6-oxoheptanedioate; 2,3,4,5-Tetrahydrodipicolinate; (Z)-But-1-ene-1,2,4-tricarboxylate; L-2-Aminoadipate 6-semialdehyde; N6-Acetyl-LL-2,6-diaminoheptanedioate; N-Succinyl-LL-2,6-diaminoheptanedioate; N-Succinyl-2-L-amino-6-oxoheptanedioate; UDP-N-acetylmuramoyl-L-alanyl-gamma-D-glutamyl-meso-2,6-diaminopimelate; UDP-N-acetylmuramoyl-L-alanyl-D-glutamyl-6-carboxy-L-lysyl-D-alanyl-D-alanine; alpha-Aminoadipoyl-S-acyl enzyme; N-Acetyl-L-2-amino-6-oxopimelate; L-2-Aminoadipate adenylate; Homoisocitrate; L-Pyrrolysine; LysW-gamma-L-alpha-aminoadipate; LysW-gamma-L-alpha-aminoadipyl 6-phosphate; LysW-gamma-L-alpha-aminoadipate 6-semialdehyde; LysW-gamma-L-lysine; (2S,4S)-4-Hydroxy-2,3,4,5-tetrahydrodipicolinate; (2R,3R)-3-Methylornithine; (2R,3R)-3-Methylornithinyl-N6-lysine; (2R,3R)-3-Methylglutamyl-5-semialdehyde-N6-lysine

Modules complete in this genome:
* Lysine biosynthesis, AAA pathway, 2-oxoglutarate => 2-aminoadipate => lysine (M00030)
* Lysine biosynthesis, 2-oxoglutarate => 2-oxoadipate (M00433)

Related pathways:
* Glycolysis / Gluconeogenesis; Citrate cycle (TCA cycle); Alanine, aspartate and glutamate metabolism; Glycine, serine and threonine metabolism; Lysine degradation; Pyruvate metabolism
